Glycolysis in [Borrelia] maritima

Class: Carbohydrate degradation. Proteins placed by automatic annotation (unreviewed entries).

Sub-pathway: D-glyceraldehyde 3-phosphate and glycerone phosphate from D-glucose
Step 2 of 4: glucose-6-phosphate isomerase (EC 5.3.1.9). Genes: pgi (DB723_03680, A0A5J6WC45)
  alpha-D-glucose 6-phosphate = beta-D-fructose 6-phosphate [RHEA:11816]
Step 3 of 4: diphosphate--fructose-6-phosphate 1-phosphotransferase (EC 2.7.1.90). Genes: pfp (DB723_00100, A0A5J6WA94)
  beta-D-fructose 6-phosphate + diphosphate = beta-D-fructose 1,6-bisphosphate + phosphate + H(+) [RHEA:13613]
Step 3 of 4: 6-phosphofructokinase (EC 2.7.1.11); diphosphate--fructose-6-phosphate 1-phosphotransferase (EC 2.7.1.90). Genes: pfkA (DB723_03665, A0A5J6WB76)
  beta-D-fructose 6-phosphate + ATP = beta-D-fructose 1,6-bisphosphate + ADP + H(+) [RHEA:16109]
  beta-D-fructose 6-phosphate + diphosphate = beta-D-fructose 1,6-bisphosphate + phosphate + H(+) [RHEA:13613]
Step 4 of 4: fructose-bisphosphate aldolase (EC 4.1.2.13). Genes: fbaA (DB723_02205, A0A5J6WA24)
  beta-D-fructose 1,6-bisphosphate = D-glyceraldehyde 3-phosphate + dihydroxyacetone phosphate [RHEA:14729]

Sub-pathway: D-glyceraldehyde 3-phosphate from glycerone phosphate
Step 1 of 1: triose-phosphate isomerase (EC 5.3.1.1). Genes: tpiA (DB723_00265, A0A5J6WAC9)
  D-glyceraldehyde 3-phosphate = dihydroxyacetone phosphate [RHEA:18585]

Sub-pathway: pyruvate from D-glyceraldehyde 3-phosphate
Step 2 of 5: phosphoglycerate kinase (EC 2.7.2.3). Genes: pgk (DB723_00270, A0A5J6W967)
  (2R)-3-phosphoglycerate + ATP = (2R)-3-phospho-glyceroyl phosphate + ADP [RHEA:14801]
Step 3 of 5: phosphoglycerate mutase (2,3-diphosphoglycerate-dependent) (EC 5.4.2.11); phosphoglycerate mutase (2,3-diphosphoglycerate-independent) (EC 5.4.2.12). Genes: gpmA (DB723_03315, A0A5J6WD30)
  (2R)-2-phosphoglycerate = (2R)-3-phosphoglycerate [RHEA:15901]
Step 4 of 5: phosphopyruvate hydratase (EC 4.2.1.11). Genes: eno (DB723_01650, A0A5J6WB47)
  (2R)-2-phosphoglycerate = phosphoenolpyruvate + H2O [RHEA:10164]
Step 5 of 5: pyruvate kinase (EC 2.7.1.40). Genes: pyk (DB723_01705, A0A5J6WB56)
  pyruvate + ATP = phosphoenolpyruvate + ADP + H(+) [RHEA:18157]
